AGORA2 Acinetobacter guillouiae MSP4 18: ROS detoxification
Organism: Acinetobacter guillouiae MSP4 18
3 reactions and 7 genes.

1. Superoxide Dismutase (SPODM), EC 1.15.1.1
   2 H+ + 2 superoxide => Hydrogen peroxide + O2  (cytosol)
   Genes: L291_RS16675 or L291_RS05345 or L291_RS08830

2. hydrogen peroxide reductase (thioredoxin) (THIORDXi), EC 1.11.1.7
   Hydrogen peroxide + Reduced thioredoxin => 2 H2O + Oxidized thioredoxin  (cytosol)
   Genes: L291_RS20695 or L291_RS07040 or L291_RS08130

3. Hydrogen-Peroxide:Hydrogen-Peroxide Oxidoreductase Ec:1.11.1.6 (r0010)
   2 Hydrogen peroxide => 2 H2O + O2  (cytosol)
   Genes: L291_RS07785

Genes: L291_RS16675, L291_RS05345, L291_RS08830, L291_RS20695, L291_RS07040, L291_RS08130, L291_RS07785